A KEGG organism pathway
Organism: Thermocoleostomius sinensis (Prokaryotes > Bacteria > Cyanobacteriota > Thermocoleostomius)
Derived from the reference map by orthology, which does not show that the pathway is active here.

Reactions:
* Succinate + Quinone => Fumarate + Hydroquinone. Quinone + Succinate <=> Hydroquinone + Fumarate (R02164, EC 1.3.5.1). Catalysed by succinate dehydrogenase flavoprotein subunit: OXH18_17785; succinate dehydrogenase iron-sulfur subunit: OXH18_18160; succinate dehydrogenase cytochrome b subunit: OXH18_09515.
* Ubiquinone + NADH + H+ => Ubiquinol + NAD+. Ubiquinone + NADH + H+ + 4 H+ <=> Ubiquinol + NAD+ + 4 H+ (R11945, EC 7.1.1.2). Catalysed by NAD(P)H-quinone oxidoreductase subunit 1: nuoH (OXH18_14290); NAD(P)H-quinone oxidoreductase subunit 2: OXH18_14155; NAD(P)H-quinone oxidoreductase subunit 3: OXH18_21385; NAD(P)H-quinone oxidoreductase subunit 4: OXH18_10025, OXH18_19765, ndhD1 (OXH18_23240), OXH18_24035; NAD(P)H-quinone oxidoreductase subunit 4L: nuoK (OXH18_14305); NAD(P)H-quinone oxidoreductase subunit 5: OXH18_10020, OXH18_23245, OXH18_24040; NAD(P)H-quinone oxidoreductase subunit 6: OXH18_14300; NAD(P)H-quinone oxidoreductase subunit H: OXH18_14260; NAD(P)H-quinone oxidoreductase subunit I: ndhI (OXH18_14295); NAD(P)H-quinone oxidoreductase subunit J: OXH18_21395; NAD(P)H-quinone oxidoreductase subunit K: OXH18_21390; NAD(P)H-quinone oxidoreductase subunit L: ndhL (OXH18_19445); NAD(P)H-quinone oxidoreductase subunit M: OXH18_23880; NAD(P)H-quinone oxidoreductase subunit N: OXH18_03480.

Other genes on the map:
* OXH18_23215: NAD(P)/FAD-dependent oxidoreductase [K03885; EC 1.6.5.9]
* OXH18_09370: heme o synthase [K02257; EC 2.5.1.141]
* OXH18_12570: heme-copper oxidase subunit III [K02276; EC 7.1.1.9]
* OXH18_17440: heme-copper oxidase subunit III [K02276; EC 7.1.1.9]
* ctaD (OXH18_12565): cytochrome c oxidase subunit I [K02274; EC 7.1.1.9]
* ctaD (OXH18_17445): cytochrome c oxidase subunit I [K02274; EC 7.1.1.9]
* OXH18_12560: cytochrome c oxidase subunit II [K02275; EC 7.1.1.9]
* OXH18_17450: cytochrome c oxidase subunit II [K02275; EC 7.1.1.9]
* OXH18_09375: heme A synthase [K02259; EC 1.17.99.9]
* OXH18_22835: cytochrome ubiquinol oxidase subunit I [K00425; EC 7.1.1.7]
* cydB (OXH18_22830): cytochrome d ubiquinol oxidase subunit II [K00426; EC 7.1.1.7]
* atpA (OXH18_23720): F0F1 ATP synthase subunit alpha [K02111; EC 7.1.2.2, 7.2.2.1]
* atpD (OXH18_20805): F0F1 ATP synthase subunit beta [K02112; EC 7.1.2.2, 7.2.2.1]
* OXH18_23725: F0F1 ATP synthase subunit gamma [K02115]
* atpH (OXH18_23715): ATP synthase F1 subunit delta [K02113]
* atpC (OXH18_20810): ATP synthase F1 subunit epsilon [K02114]
* atpB (OXH18_23695): F0F1 ATP synthase subunit A [K02108]
* OXH18_23705: F0F1 ATP synthase subunit B' [K02109]
* OXH18_23710: F0F1 ATP synthase subunit B [K02109]
* atpE (OXH18_23700): ATP synthase F0 subunit C [K02110]
* OXH18_06880: inorganic diphosphatase [K01507; EC 3.6.1.1]
* ppk1 (OXH18_02470): polyphosphate kinase 1 [K00937; EC 2.7.4.1]
* ppk1 (OXH18_03365): polyphosphate kinase 1 [K00937; EC 2.7.4.1]

The pathway described above: Oxidative phosphorylation - Thermocoleostomius sinensis
KEGG pathway tsin00190
Class: Metabolism > Energy metabolism

Modules complete in this genome:
* NAD(P)H:quinone oxidoreductase, chloroplasts and cyanobacteria (M00145)
* Cytochrome c oxidase, prokaryotes (M00155)
* F-type ATPase, prokaryotes and chloroplasts (M00157)
